Organism: Pseudorhizobium banfieldiae. Proteins placed by automatic annotation (unreviewed entries).

Member: phosphatidylglycerol--prolipoprotein diacylglyceryl transferase (EC 2.5.1.145). Genes: lgt (NT26_2320, L0NGN7)
  L-cysteinyl-[prolipoprotein] + a 1,2-diacyl-sn-glycero-3-phospho-(1'-sn-glycerol) = an S-1,2-diacyl-sn-glyceryl-L-cysteinyl-[prolipoprotein] + sn-glycerol 1-phosphate + H(+) [RHEA:56712]

Pathway: lipoprotein biosynthesis (diacylglyceryl transfer) (protein modification) in Pseudorhizobium banfieldiae.
